Organism: Clostridium frigidicarnis. Proteins placed by automatic annotation (unreviewed entries).

Member: molybdopterin molybdotransferase (EC 2.10.1.1). Genes: SAMN04488528_100513 (A0A1I0WDJ4), SAMN04488528_10135 (A0A1I0YFC4)
  adenylyl-molybdopterin + molybdate = Mo-molybdopterin + AMP + H(+) [RHEA:35047]
Member: GTP 3',8-cyclase (EC 4.1.99.22). Genes: moaA (SAMN04488528_10055, A0A1I0WD87)
  GTP + AH2 + S-adenosyl-L-methionine = (8S)-3',8-cyclo-7,8-dihydroguanosine 5'-triphosphate + 5'-deoxyadenosine + L-methionine + A + H(+) [RHEA:49576]
Member: cyclic pyranopterin monophosphate synthase (EC 4.6.1.17). Genes: moaC (SAMN04488528_10054, A0A1I0WDP0)
  (8S)-3',8-cyclo-7,8-dihydroguanosine 5'-triphosphate = cyclic pyranopterin phosphate + diphosphate [RHEA:49580]
Other members. Genes: SAMN04488528_10057 (A0A1I0WES1)

Pathway: molybdopterin biosynthesis (cofactor biosynthesis) in Clostridium frigidicarnis.
